Carbohydrate metabolism > sucrose metabolism > degradation > invertase activities > acid beta-fructofuranosidase (VIN)
Coffea canephora, MapMan bin assignment (PLAZA 5.0)

Identifier: 3.1.4.1.2
Parent bin: Carbohydrate metabolism > sucrose metabolism > degradation > invertase activities

Genes assigned to this bin (2):
- Cc08_g12930
- Cc02_g04180
